Pyrimidine salvage in Natronococcus occultus SP4

Genome GCF_000328685.1 (Euryarchaeota); 6 of 11 orthologous groups present.

- Cdd, Cytidine deaminase (COG0295; EC 3.5.4.5): NATOC_RS06595 (WP_015320645.1, 129 aa)
- SsnA, Cytosine deaminase (COG0402; EC 3.5.4.1): NATOC_RS05535 (WP_015320442.1, 434 aa), NATOC_RS08845 (WP_015321090.1, 474 aa), NATOC_RS13380 (WP_015321984.1, 340 aa), NATOC_RS15015 (WP_015322321.1, 472 aa), NATOC_RS16385 (WP_015322595.1, 490 aa), NATOC_RS18750 (WP_015323057.1, 430 aa)
- Upp, Uracil phosphoribosyltransferase (COG0035; EC 2.4.2.9): NATOC_RS00195 (WP_015319381.1, 225 aa)
- Udk, Uridine kinase (COG0572; EC 2.7.1.48): NATOC_RS01990 (WP_015319740.1, 238 aa)
- NrdA, Ribonucleotide reductase alpha subunit (COG0209; EC 1.17.4.1): NATOC_RS18140 (WP_015322940.1, 1036 aa)
- Udp, Uridine phosphorylase (COG2820; EC 2.4.2.3): NATOC_RS01885 (WP_015319719.1, 242 aa), NATOC_RS06610 (WP_015320647.1, 274 aa)
Not found in this genome: PyrR (COG2065), DeoA (COG0213), NrdB (COG0208), Tdk (COG1435), URH1 (COG1957)
